Virion - Ebolavirus, Lyssavirus and Morbillivirus - Parus major (Great Tit)
KEGG pathway pmaj03265
Organism: Parus major (Great Tit) (Eukaryotes > Animals > Birds > Passeriformes)
Genes are placed on KEGG's reference pathway by orthology. The organism may not use every step.
Class: Genetic Information Processing > Information processing in viruses

## Genes
* NPC1 (107199853): NPC intracellular cholesterol transporter 1 [K12385]
* CHRNA1 (107207824): acetylcholine receptor subunit alpha [K04803]
* NCAM2 (107208676): neural cell adhesion molecule 2 [K06491]
* NCAM1 (107214414): neural cell adhesion molecule 1 isoform X3 [K06491]
* NGFR (107198675): tumor necrosis factor receptor superfamily member 16 [K02583]
* 107199038: signaling lymphocytic activation molecule-like [K06536]
